Chlorophyll degradation in Abrus precatorius

Class: Porphyrin-containing compound metabolism. Proteins placed by automatic annotation (unreviewed entries).

Member: chlorophyllase (EC 3.1.1.14). Genes: LOC113866769 (A0A8B8LR66), LOC113872403 (A0A8B8MAM4)
  a chlorophyll + H2O = a chlorophyllide + phytol + H(+) [RHEA:19605]
